MapMan bin: Protein biosynthesis > organelle machinery > plastidial ribosome biogenesis > large ribosomal subunit proteome > component bL27c
Species: Marchantia polymorpha
Database: MapMan bin assignment (MapMan store resource 538)
Identifier: 17.6.2.2.23
Parent bin: Protein biosynthesis > organelle machinery > plastidial ribosome biogenesis > large ribosomal subunit proteome

Genes assigned to this bin (1):
- mapoly0027s0011
